Fragile X syndrome (part 2 of 2)
Sus scrofa pathway, WikiPathways WP4549
This pathway was inferred from Homo sapiens pathway WP4549.gpml (WP4549_r141727) with a 95.0% conversion rate.
Classified as: fragile X syndrome; brain disease pathway; neuron; disease pathway; autism spectrum disorder

- PRKACA: Exact subunits which make up PKA in thus pathway could not be found. PKA is made up of 2 regulary subunits and 2 catalytic subunits. Because no information on the composition of subunits in this case could have been found, subunits A have been used for regulatory and catalytic parts of PKA.
- GPHN: Gephyrin is involved in GABA receptor clustering in the cortex. Gephyrin is a neuronal assembly protein that anchors inhibitory neurotransmitter receptors, such as GABA receptors, to the postsynaptic cytoskeleton.
- CAMK4: CAMK4 or CAMKIV
- AKAP5: A-kinase anchor protein 5 (AKAP5) anchors protein kinase A (PKA) at the PSD by directly interacting with PSD-95. This interaction is important for NMDAR-dependant AMPAR endocytosis and LTD.
- GABRG2: GABA rceeptor subunit γ
- ARHGAP32: Rho GTPase activating protein 32 (ARHGAP32) is a neuron-associated GAP that may regulate dendritic spine morphology and strength through modulation of Rho GTPase activity.
- GABRA1: GABA receptor subunit α
- PTPN5: Tyrosine-protein phosphatase non-receptor type 5 (STEP) is involves to regulate AMPAR trafficking and negatively regulates AMPAR surface expression thereby contributing to mGluR-LTD. STEP promotes LTD by stimulating synaptic weakening by dephosphorylation of ERK1/2 and subunits of NDMA and AMPA receptors. STEP has been shown to promote NMDA internalization.
- DNM1: "Dynamin-1" originally
- DICER1: DICER, is an endonuclease, which cleaves double stranded RNA (dsRNA) into short single stranded RNA called miRNA and tehreby faciliates the activation of RISC
- PICK1: Protein Interacting with Kinase C 1 (PICK1)
- GRIN2B: N-methyl-D-aspartate (NMDA)-type glutamate receptors (NMDAR) are ionotropic receptors activated by glutamate. NMDAR activation allows Ca2+ influx leading to NMDAR-dependant LTP and LTD. NMDA receptors contribute to dendritic structure and thus, can have impact on neuronal firing.
- GABRB2: GABA receptor subunit β
- PPP1CA: PP1 had 4 isomforms, however, in this pathway, only one (gene PPP1CA) has been used since literature did not specify which isoform is involved in this specific case.
- CAMK2B: CAMKII catalyzes the phosphorylation of AMPAR an
- FMR1: FMR1 gene product, called fragile mental retardation protein (FMRP) is a major regulator of mGluR-dependant protein synthesis and synaptic plasticity in hippocampus and cerebellum. It functions as a translational regulator of certain target mRNAs, is involved in denrite and axon developent as well as in learning and memory.
- MAP1B: Microtubule-associated protein 1B (MAP1B) is involved in mcirotubule assembly and neurogenesis. MAP1b is involved in the regulation of the morphology of dendritic spines in glutamatergic synapses. Furthermore, MAP1b is a negative regulator of AMPAR surface expression thereby contributing to mGluR-LTD.
- CYFIP1: CYFIP1 interacts with FMRP and with translation initiation factor eIF4E
- ARC: Activity-regulated cytoskeleton-associated protein (ARC) is a key regulator of synaptic plasticity. It is required for protein synthesis-dependent LTP and LTD as well as for the formation of long-term memory. ARC regulates synaptic plasticity by promoting endocytosis of AMPA receptors AMPAR and thus, LTD.
- SOS1: SOS, a guanine-associated echange factor (GEF), activates Ras by inducing the exchange of GTDP by GTP. This positively regulates Ras signalling.
- NF1: NF1 functions as a guanine exchange factors (GEF), stimulating the conversion of GTP-bound RAS into GDP-bound RAS and tehreby negatively regulating the MEK-ERK-Mnk1 pathway.
- CAMK2A: calcium/calmodulin dependent protein kinase II alpha (CAMKIIα) is expressed at synapses where its translation is negatively regulated by FMRP. CAMKIIα is a key determinant for AMPAR internalization and thus LTD. The protein kinase mediates AMPAR internalization through phosphorylation of AMPAR subunits. CAMKIIα is involved in synaptic plasticity, neurotransmitter release and LTP.
- HOMER1: Long homer variant
- DLGAP3: SAP90/PSD-95-associated protein 3 (SAPAP3) plays a role in the organization of synapses and neuronal cell signaling and is negatively regulated by FMRP. SAPAP3 is a postsynaptic scaffolding protein which is associated with PSD-95 and localized in dendrites. SAPAP3 plays an improtant role in maturation of synapses
- SHANK1: Shank, an adapter protein in the PSD of excitatory synapses, is necessary for the structural and functional integrity of dendritic spines and synaptic junction.
- GRIN2B: Glutamate receptor ionotropic, NMDA 2B (GluN2B) is a subunit of the NMDAR receptor which is negatively regulated by FMRP.
- CPT1A: CPT1A encodes the hepatic enzyme carnitine palmitoyltransferase 1A. The enzyme is responsible for fatty acid oxidation within the mitochondria, it connects carnitine to long-chain fatty acids thereby enabling the crossing of the fatty acid into the inner membrane of mitochondria. FMRP negatively regulates CPT1A and thus lipid metabolism.
- SLC16A1 (LOC100156854): Monocarboxylate transporter 1 (MCT1) is a proton coupled monocarboxylate transporter which function is to catalyse the rapid transport of many monocarboxylates across the plasma membrane.
- ALDH3A2: Fatty aldehyde dehydrogenase (ALDH3A2) catalyzes the oxidation of long-chain aliphatic aldehydes to fatty acids. ALDH3A2 has shown to be essential for the detoxification of aldehydes generated by alcohol metabolism and lipid peroxidation.
- ABCD3: ABCD3, a peroxisomal membrane protein, is involved in the transport of branched chain acyl-CoA into peroxisomes. ABCD3 is a fatty acid (FA) transporter protein.
- TECR: Very-long-chain enoyl-CoA reductase (TECR) is responsible to catalyze the last of the four reactions of the long-chain fatty acids elongation cycle.
- GRIA1: α-amino-3-hydroxy-5-methyl-4-isoxazolepropionic acid receptors (AMPAR) are ionotropic glutamate transmembrane receptors that mediate the majority of fast excitatory transmission in the central nervous system (CNS).
- GRIA1: AMPAR subunit GuA1
- GRIA2: AMPAR subunit GluA2
- SH3GL1: Endophoilin 2
- DNM2: Dynamin is a large GTPase modulating release of endosomes from the membrane by pinching off and fissioning the membrane.
- EIF4EBP2: Phosphorylated 4E-BP cannot bind to eIF4E anymore, this means that its inhibitory effect on translation is repressed
- MECP2: Methyl-CpG-binding protein 2 (MECP2) is a nuclear protein that is capable of binding to methylated DNA. It is essential for nerve cell functionality.
- EPHA4: Ephrin type-A receptor 4 (EPHA4) is a receptor tyrosine kinase binding tp ephrin ligands. EPHA4 is has a function in the development of the nervous system.
- GRIN2A: NMDA receptor subunit 2 A
- P14ARF (CDKN2A): Cyclin-dependent kinase inhibitor 2A (CDKC2A)
- APP: Amyloid-beta precursor protein (APP), large membrane-spanning glycoprotein, is implicated in neurogenesis and synapse formation. It is mainly expressed in synapses. APP is suspected to contribute to altered mGluR-LTD.
- GRIN2B: N-methyl-D-aspartate (NMDA)-type glutamate receptors (NMDAR) are ionotropic receptors activated by glutamate. NMDAR activation allows Ca2+ influx leading to NMDAR-dependant LTP and LTD
- CLTC: Clathrin mediates the endocytosis of NMDAR by binding to AP-2
- PTEN: PTEN is enhanced by FMRP and negatively regulates GABA A receptor subunits, this way PTEN has a protective role in reducing GABA A deficiency-indiced incidence of seizures
- PTEN RNA: PTEN is enhanced by FMRP and negatively regulates GABA A receptor subunits, this way PTEN has a protective role in reducing GABA A deficiency-indiced incidence of seizures
- DUSP3: Also referred to as VHR, a ERK specific phosphatase
- EEF1A1: Eukarytic translation elongation factor (EF1α)
- HCN1: Potassium/sodium hyperpolarization-activated cyclic nucleotide-gated channel 1 (HCN1)
- PRKCA: Protein Kinase C
- PRKCA: mGluR activation leads to activation of the PLC pathway which induces release of Ca2+ and PKC. PKC will phohsphorylate and activate RAF1 and tehereby activate RAF1 and thus the ERK pathway
- RAP1GAP: RAP1 is phsohprylated and activated by PKA and in turn stimulates the activation of B-Raf, thus leading to the activation of the ERK pathway
- EPS8L1: Epidermal growth factor receptor pathway substrate 8-related protein 1 (EPS8L1) is an FMRP target and important for teh remodelling of actin in response to EGF stimulation. EPS8L1 gene product EPS8 is needed for normal spine morphology, synaptic plasticity, and memory formation. EPS8 has been shown to be downregulated in autism, since it's a binding partner of FMRP, it is likely that it is also downregulated in FXS.
Literature for components:
- FYN: PMID 9839441
- HOMER1: PMID 22267161
- [PI3K-Akt-mTOR pathway]: PMID 22483044
- DLG4: PMID 23641197, 18215622
- [MEK-ERK-Mnk1 pathway]: PMID 22483044
- γ-aminobutyric acid: PMID 11837891
- AKAP5: PMID 23576886
- PTPN5: PMID 20188650, 22405502
- DICER1: PMID 28473628
- GRIN2B: PMID 22510460, 30705620
- FMR1: PMID 20188650
- MAP1B: PMID 20188650
- CYFIP1: PMID 28183735
- ARC: PMID 27257628
- SOS1: PMID 17084704
- NF1: PMID 25781681
- CAMK2A: PMID 16908410, 25729352
- DLGAP3: PMID 20457613
- GRIN2B: PMID 24533017
- CPT1A: PMID 30686771
- SLC16A1 (LOC100156854): PMID 30686771
- ALDH3A2: PMID 30686771
- ABCD3: PMID 27766264
- GRIA1: PMID 23576886
- DNM2: PMID 17088211
- EIF4EBP2: PMID 9472019
- APP: PMID 27573877, 17298186
- GRIN2B: PMID 22510460
- CLTC: PMID 17644144
- PTEN: PMID 24044036
- PTEN RNA: PMID 24044036
- DUSP3: PMID 18332424
- RAP1GAP: PMID 30447757, 17496911
References:
- Hayashi MK et al. (2009) The postsynaptic density proteins Homer and Shank form a polymericnetwork structure. Cell. PMID 19345194
- Liu B et al. (2013) Regulation of GABAA receptors by fragile X mental retardation protein. Int J Physiol Pathophysiol Pharmacol. PMID 24044036
- Robert B. Denman (2011) Modeling Fragile X Syndrome Springer Books. ISBN 9783642216497
- Hou L et al. (2006) Dynamic translational and proteasomal regulation of fragile X mental retardation protein controls mGluR-dependent long-term depression. Neuron. PMID 16908410
- Robert Malenka (2010) Intercellular Communication in the Nervous System Google Books. ISBN 9780123750723
- Michael R. Santoro et al. (2012) Molecular Mechanisms of Fragile X Syndrome: A Twenty-Year Perspective Google Scholar. PMID 22017584
- Hanley JG (2018) The Regulation of AMPA Receptor Endocytosis by Dynamic Protein-Protein Interactions. Front Cell Neurosci. PMID 30364226
- Westmark CJ et al. (2007) FMRP mediates mGluR5-dependent translation of amyloid precursor protein. PLoS Biol. PMID 17298186
- Z G Goldsmith et al. (2007) G Protein regulation of MAPK networks Nature. PMID 17496911
- Paradee W et al. (1999) Fragile X mouse: strain effects of knockout phenotype and evidence suggesting deficient amygdala function. Neuroscience. PMID 10613508
- Kim SW et al. (2014) Activity-dependent alterations in the sensitivity to BDNF-TrkB signaling may promote excessive dendritic arborization and spinogenesis in fragile X syndrome in order to compensate for compromised postsynaptic activity. Med Hypotheses. PMID 25113167
- Hu X et al. (2009) Src kinase up-regulates the ERK cascade through inactivation of protein phosphatase 2A following cerebral ischemia. BMC Neurosci. PMID 19602257
- Kelley DJ et al. (2007) The cyclic AMP cascade is altered in the fragile X nervous system. PLoS One. PMID 17895972
- Yau SY et al. (2018) Fragile-X Syndrome Is Associated With NMDA Receptor Hypofunction and Reduced Dendritic Complexity in Mature Dentate Granule Cells. Front Mol Neurosci. PMID 30705620
- Kang SJ et al. (2016) Metabotropic glutamate receptor dependent long-term depression in the cortex. Korean J Physiol Pharmacol. PMID 27847432
- Hansen Wang (2015) Fragile X mental retardation protein: from autism to neurodegenerative disease Frontiersin. PMID 25729352
- Ishizuka A et al. (2002) A Drosophila fragile X protein interacts with components of RNAi and ribosomal proteins. Genes Dev. PMID 12368261
- Henley JM et al. (2013) AMPA receptor trafficking and the mechanisms underlying synaptic plasticity and cognitive aging. Dialogues Clin Neurosci. PMID 23576886
- Chen BS et al. (2007) Regulation of NMDA receptors by phosphorylation. Neuropharmacology. PMID 17644144
- Kawaguchi K et al. (2016) ABC Transporter Subfamily D: Distinct Differences in Behavior between ABCD1-3 and ABCD4 in Subcellular Localization, Function, and Human Disease. Biomed Res Int. PMID 27766264
- Weerasak Chonchaiya et al. (2010) Fragile X: A Family of Disorders doi:10.1016/j.yapd.2009.08.008. PMID 19968948
- Guo W et al. (2015) Elevated CaMKIIα and Hyperphosphorylation of Homer Mediate Circuit Dysfunction in a Fragile X Syndrome Mouse Model. Cell Rep. PMID 26670047
- Leboucher A et al. (2019) The translational regulator FMRP controls lipid and glucose metabolism in mice and humans. Mol Metab. PMID 30686771
- Katarzyna Switona et al. (2017) Molecular Neurobiology of mTOR Google Scholar. PMID 27889578
- DaSilva LL et al. (2016) Activity-Regulated Cytoskeleton-Associated Protein Controls AMPAR Endocytosis through a Direct Interaction with Clathrin-Adaptor Protein 2. eNeuro. PMID 27257628
- Jacinto E et al. (2003) Tor signalling in bugs, brain and brawn. Nat Rev Mol Cell Biol. PMID 12563289
- Li Y et al. (2014) FMRP regulates miR196a-mediated repression of HOXB8 via interaction with the AGO2 MID domain. Mol Biosyst. PMID 24727796
- Hayashi MK et al. (2009) The postsynaptic density proteins Homer and Shank form a polymeric network structure. Cell. PMID 19345194
- Kim SH et al. (2008) Aberrant early-phase ERK inactivation impedes neuronal function in fragile X syndrome. Proc Natl Acad Sci U S A. PMID 18332424
- Westmark CJ (2013) FMRP: a triple threat to PSD-95. Front Cell Neurosci. PMID 23641197
- Marko Kaksonen et al. (2018) Mechanisms of clathrin-mediated endocytosis Nature. PMID 29410531
- Xu W et al. (2008) Molecular dissociation of the role of PSD-95 in regulating synaptic strength and LTD. Neuron. PMID 18215622
- Denise Cook et al. (2010) Fragile X Mental Retardation Protein: Regulator of Specific mRNAs or Master Regulator of Global Translation? Google Scholar. PMID 20505079
- Yun SH et al. (2011) Fragile X mice: reduced long-term potentiation and N-Methyl-D-Aspartate receptor-mediated neurotransmission in dentate gyrus. J Neurosci Res. PMID 21162125
- Watanabe M et al. (2002) GABA and GABA receptors in the central nervous system and other organs. Int Rev Cytol. PMID 11837891
- Song MS et al. (2017) Molecular mechanisms of Dicer: endonuclease and enzymatic activity. Biochem J. PMID 28473628
- Çaku A et al. (2017) New insights of altered lipid profile in Fragile X Syndrome. PLoS One. PMID 28334053
- Ronesi JA et al. (2012) Disrupted Homer scaffolds mediate abnormal mGluR5 function in a mouse model of fragile X syndrome. Nat Neurosci. PMID 22267161
- Sethna F et al. (2014) From FMRP function to potential therapies for fragile X syndrome. Neurochem Res. PMID 24346713
- Hennig A et al. (2015) Ras activation revisited: role of GEF and GAP systems. Biol Chem. PMID 25781681
- Lüscher C et al. (2012) NMDA receptor-dependent long-term potentiation and long-term depression (LTP/LTD). Cold Spring Harb Perspect Biol. PMID 22510460
- Lüscher C et al. (2010) Group 1 mGluR-dependent synaptic long-term depression: mechanisms and implications for circuitry and disease. Neuron. PMID 20188650
- Delghandi MP et al. (2005) The cAMP signalling pathway activates CREB through PKA, p38 and MSK1 in NIH 3T3 cells. Cell Signal. PMID 16125054
- Yang T et al. (2016) Synaptic Plasticity, a Prominent Contributor to the Anxiety in Fragile X Syndrome. Neural Plast. PMID 27239350
- Chowdhury S et al. (2006) Arc/Arg3.1 interacts with the endocytic machinery to regulate AMPA receptor trafficking. Neuron. PMID 17088211
- Narayanan U et al. (2008) S6K1 phosphorylates and regulates fragile X mental retardation protein (FMRP) with the neuronal protein synthesis-dependent mammalian target of rapamycin (mTOR) signaling cascade. J Biol Chem. PMID 18474609
- Wang H et al. (2009) Ca2+/calmodulin-dependent protein kinase IV links group I metabotropic glutamate receptors to fragile X mental retardation protein in cingulate cortex. J Biol Chem. PMID 19436069
- Luo J et al. (2003) Targeting the PI3K-Akt pathway in human cancer: rationale and promise. Cancer Cell. PMID 14585353
- Bagni C et al. (2012) Fragile X syndrome: causes, diagnosis, mechanisms, and therapeutics. J Clin Invest. PMID 23202739
- Resh MD (1998) Fyn, a Src family tyrosine kinase. Int J Biochem Cell Biol. PMID 9839441
- Xing Liu et al. (2014) NMDA Receptor-Dependent LTD Is Required for Consolidation But Not Acquisition of Fear Memory The Journal of Neurosicence. PMID 24966374
- Joseph Vithayathil et al. (2018) ERK/MAPK signaling and autism spectrum disorders ScienceDirect. PMID 30447757
- Zhang L et al. (2010) Enhanced endocannabinoid signaling elevates neuronal excitability in fragile X syndrome. J Neurosci. PMID 20410124
- Avruch J et al. (2001) Ras activation of the Raf kinase: tyrosine kinase recruitment of the MAP kinase cascade. Recent Prog Horm Res. PMID 11237210
- Uzunova G et al. (2014) The role of ionotropic glutamate receptors in childhood neurodevelopmental disorders: autism spectrum disorders and fragile x syndrome. Curr Neuropharmacol. PMID 24533017
- Huber KM et al. (2015) Dysregulation of Mammalian Target of Rapamycin Signaling in Mouse Models of Autism. J Neurosci. PMID 26468183
- Wang H et al. (2010) Roles of fragile X mental retardation protein in dopaminergic stimulation-induced synapse-associated protein synthesis and subsequent alpha-amino-3-hydroxyl-5-methyl-4-isoxazole-4-propionate (AMPA) receptor internalization. J Biol Chem. PMID 20457613
- LF Reichard (2006) Neurotrophin-regulated signalling pathways Philos Trans R Soc Lond B Biol Sci. PMID 16939974
- Borrie SC et al. (2017) Cognitive Dysfunctions in Intellectual Disabilities: The Contributions of the Ras-MAPK and PI3K-AKT-mTOR Pathways. Annu Rev Genomics Hum Genet. PMID 28859574
- Yoshii A et al. (2010) Postsynaptic BDNF-TrkB signaling in synapse maturation, plasticity, and disease. Dev Neurobiol. PMID 20186705
- Bhakar AL et al. (2012) The pathophysiology of fragile X (and what it teaches us about synapses). Annu Rev Neurosci. PMID 22483044
- Ceman S et al. (2003) Phosphorylation influences the translation state of FMRP-associated polyribosomes. Hum Mol Genet. PMID 14570712
- Gingras AC et al. (1998) 4E-BP1, a repressor of mRNA translation, is phosphorylated and inactivated by the Akt(PKB) signaling pathway. Genes Dev. PMID 9472019
- Karsten Schmidt (2004) Analysis of the Structure and Function of Protein Phosphatase 2A http://edoc.unibas.ch/diss/DissB_6695; Institutional Repository of the University of Basel. DOI 10.5451/unibas-003209151
- Porter K et al. (2005) Differential expression of two NMDA receptor interacting proteins, PSD-95 and SynGAP during mouse development. Eur J Neurosci. PMID 15673435
- Plotnikov A et al. (2011) The MAPK cascades: signaling components, nuclear roles and mechanisms of nuclear translocation. Biochim Biophys Acta. PMID 21167873
- Westmark CJ et al. (2016) Novel roles of amyloid-beta precursor protein metabolites in fragile X syndrome and autism. Mol Psychiatry. PMID 27573877
- Goebel-Goody SM et al. (2012) Genetic manipulation of STEP reverses behavioral abnormalities in a fragile X syndrome mouse model. Genes Brain Behav. PMID 22405502
- Ronesi JA et al. (2008) Homer interactions are necessary for metabotropic glutamate receptor-induced long-term depression and translational activation. J Neurosci. PMID 18184796
- Bear MF et al. (2004) The mGluR theory of fragile X mental retardation. Trends Neurosci. PMID 15219735
- Kong, Sek Won et al. (2014) Divergent dysregulation of gene expression in murine models of fragile X syndrome and tuberous sclerosis https://doi.org/10.1186/2040-2392-5-16. DOI 10.1186/2040-2392-5-16
- Boykevisch S et al. (2006) Regulation of ras signaling dynamics by Sos-mediated positive feedback. Curr Biol. PMID 17084704
- Lai MM et al. (1999) The calcineurin-dynamin 1 complex as a calcium sensor for synaptic vesicle endocytosis. J Biol Chem. PMID 10473536
- Ye K et al. (2004) PIKE GTPase: a novel mediator of phosphoinositide signaling. J Cell Sci. PMID 14676271
- Gao F et al. (2018) Impaired GABA Neural Circuits Are Critical for Fragile X Syndrome. Neural Plast. PMID 30402088
- Sabiha Abekhoukh et al. (2017) New insights into the regulatory function of CYFIP1 in the context of WAVE- and FMRP-containing complexes Google Scholar. PMID 28183735
- Lu W et al. (2005) PICK1 interacts with ABP/GRIP to regulate AMPA receptor trafficking. Neuron. PMID 16055064